Organism: Zea mays CML103
Source: MaizeGDB_E2P2_CML103 E2P2 pathway table (computationally predicted pathway/genome database)

Reactions in order:
1. L-tryptophan + dioxygen => N-Formyl-L-kynurenine (EC 1.13.11.11, 1.13.11.52)
   no enzyme is linked to this step in the database
2. N-Formyl-L-kynurenine + H2O => L-kynurenine + formate + H+ (EC 3.5.1.9)
   enzyme: arylformamidase, encoded by Zm00021ab209410, Zm00021ab237510, Zm00021ab311830
3. L-kynurenine + dioxygen + NADPH + H+ => 3-hydroxy-L-kynurenine + H2O + NADP+ (EC 1.14.13.9)
   enzyme: kynurenine 3-monooxygenase, encoded by Zm00021ab247480
4. 3-hydroxy-L-kynurenine + H2O => H+ + 3-hydroxyanthranilate + L-alanine (EC 3.7.1.3)
   no enzyme is linked to this step in the database
5. 3-hydroxyanthranilate + dioxygen => H+ + 2-amino-3-carboxymuconate-6-semialdehyde (EC 1.13.11.6)
   no enzyme is linked to this step in the database

Genes (4): Zm00021ab209410, Zm00021ab237510, Zm00021ab311830, Zm00021ab247480

This is the pathway L-tryptophan degradation to 2-amino-3-carboxymuconate semialdehyde

Identifier: PWY-5651
Pathway class: L-tryptophan Degradation
Linked pathways: 2-amino-3-carboxymuconate-6-semialdehyde -> NAD biosynthesis from 2-amino-3-carboxymuconate semialdehyde
Evidence in the reference record: computational

Summary (from the reference record of this pathway):
This upstream portion of tryptophan degradation is found in many eukaryotes (iincluding all metazoa) and some prokaryotes. The compound aminocarboxymuconate semialdehyde, at which this pathway ends, is a branching point: it can be processed via 2-oxoadipate to be completely degraded to acetyl-CoA and ammonia, it can be channeled to form quinolinate, a precursor for NAD, or, as is the case in certain bacteria, it can be degraded via 2-ketopentenoate.

In mammals this pathway occurs in the cytoplasm.
